MapMan bin: Coenzyme metabolism > biotin biosynthesis
Species: Panicum hallii
Database: MapMan bin assignment (PLAZA 5.0)
Identifier: 7.6
Parent bin: Coenzyme metabolism
Child terms with annotated genes: Coenzyme metabolism > biotin biosynthesis > 7-keto-8-aminopelargonic acid (KAPA) synthase (1); Coenzyme metabolism > biotin biosynthesis > bifunctional diaminopelargonic acid (DAPA) aminotransferase and dethiobiotin synthetase (1); Coenzyme metabolism > biotin biosynthesis > biotin synthase (2); Coenzyme metabolism > biotin biosynthesis > biotin:protein ligase (1)

Coenzyme metabolism > biotin biosynthesis > 7-keto-8-aminopelargonic acid (KAPA) synthase (1):
Pahal.9G385500

Coenzyme metabolism > biotin biosynthesis > bifunctional diaminopelargonic acid (DAPA) aminotransferase and dethiobiotin synthetase (1):
- Pahal.6G089000

Coenzyme metabolism > biotin biosynthesis > biotin synthase (2):
Pahal.4G182900, Pahal.6G287900

Coenzyme metabolism > biotin biosynthesis > biotin:protein ligase (1):
- Pahal.1G048200
